Pathway: Two-component system - Vibrio atlanticus
KEGG pathway vsp02020
Organism: Vibrio atlanticus (Prokaryotes > Bacteria > other Gammaproteobacteria > Vibrio)
The steps and any description are KEGG's general ones. This genome's genes are matched to them by orthology.
Class: Environmental Information Processing > Signal transduction

[Interactions and regulation (reference wiring, genes placed by orthology)]
* Orthophosphate is linked to VS_0580 [phoR] (relation type not given).
* VS_0580 [phoR] activates VS_0579 [phoB] by phosphorylation.
* VS_0579 [phoB] induces expression of VS_0924 [ALP].
* Nitrate/Nitrite is linked to VS_II0601 [narQ] (relation type not given).
* VS_II0601 [narQ] activates VS_II0602 [narP] and VS_1910 [narL] by phosphorylation.
* VS_1910 [narL] represses expression of VS_0248 [frdA], VS_0247 [frdB], VS_0246 [frdC] and VS_0245 [frdD].
* Magnesium cation is linked to VS_0030 [phoQ] (relation type not given).
* VS_0030 [phoQ] activates VS_0031 [phoP] by phosphorylation.
* VS_0031 [phoP] induces expression of VS_II1366 [pagO].
* Polymyxin B is linked to VS_0030 [phoQ] (relation type not given).
* Potassium cation is linked to VS_0157 [envZ] (relation type not given).
* VS_0157 [envZ] activates VS_0156 [ompR] by phosphorylation.
* VS_II0043 [rstB] activates VS_II0044 [rstA] by phosphorylation.
* VS_2917 [cpxA] activates VS_2916 [cpxR]/VS_II0674 [cpxR] by phosphorylation.
* VS_2916 [cpxR]/VS_II0674 [cpxR] induces expression of VS_0426 [degP].
* VS_2581 [csrA] induces expression of VS_2614 [barA].
* VS_2614 [barA] activates VS_1956 [uvrY] by phosphorylation.
* Trimethylamine N-oxide is linked to VS_II1053 [torS] (relation type not given).
* VS_II1053 [torS] activates VS_1091 [torR] by phosphorylation.
* VS_1091 [torR] induces expression of VS_2004 [torC], VS_2003 [torA] and VS_1089 [torD].
* Ubiquinone/Menaquinone/2-Demethylmenaquinone inhibits VS_0477 [arcB].
* VS_0477 [arcB] activates VS_0479 [arcA] by phosphorylation.
* VS_2355 [glnD] activates VS_2333 [glnB].
* VS_2333 [glnB] activates VS_0119 [glnL].
* VS_0119 [glnL] activates VS_0118 [glnG] by phosphorylation.
* VS_0118 [glnG] induces expression of VS_0121 [glnA].
* Nitrogen is linked to VS_0119 [glnL] (relation type not given).
* Succinate/(S)-Malate/L-Aspartate is linked to VS_2207 [dctB]/VS_II0010 [dctB]/VS_II1289 [dctB] (relation type not given).
* VS_2207 [dctB]/VS_II0010 [dctB]/VS_II1289 [dctB] activates VS_2208 [dctD]/VS_II1288 [dctD] by phosphorylation.
* VS_2757 [rpoN] induces expression of pilA.
* The complex of VS_0843 [cheA] + putative histidine kinase group (putative histidine kinase, VS_II1056 [aer], VS_0251 [mcp], VS_0415 [mcp], VS_0595 [mcp], VS_0929 [mcp], VS_1062 [mcp], VS_1097 [mcp], VS_1157 [mcp], VS_1396 [mcp], VS_1510 [mcp], VS_1636 [mcp], VS_1728 [mcp], VS_1807 [mcp], VS_1907 [mcp], VS_1979 [mcp], VS_2080 [mcp], VS_2703 [mcp], VS_II0204 [mcp], VS_II0216 [mcp], VS_II0296 [mcp], VS_II0719 [mcp], VS_II0803 [mcp], VS_II1084 [mcp], VS_II1260 [mcp], VS_II1300 [mcp], VS_II1303 [mcp], VS_II1312 [mcp], VS_II1337 [mcp]) + VS_0846 [cheW]/VS_0847 [cheW] activates VS_0841 [cheY]/VS_1276 [cheY], VS_0844 [cheB] and VS_0799 [cheV]/VS_1039 [cheV]/VS_II0293 [cheV] by phosphorylation.
* VS_0844 [cheB] inhibits putative histidine kinase group by demethylation.
* VS_0800 [cheR] activates putative histidine kinase group by methylation.
* CAI-1 is linked to VS_1725 [cqsS] (relation type not given).
* VS_1725 [cqsS] activates VS_0983 [luxU] by phosphorylation.
* VS_0983 [luxU] activates VS_0982 [luxO] by phosphorylation.
* VS_0982 [luxO] induces expression of VS_IIm0182 [qrr] group (VS_IIm0182 [qrr], VS_IIm0322 [qrr], VS_IIm0331 [qrr], VS_m0981 [qrr]).
* VS_IIm0182 [qrr] group inhibits VS_2539 [hapR].
* AI-2 is linked to VS_II0355 [luxP] (relation type not given).
* The complex of VS_II0356 [luxQ] + VS_II0355 [luxP] activates VS_0983 [luxU] by phosphorylation.
* N-(3-(S)-Hydroxybutyryl)homoserine lactone is linked to VS_II0260 [luxN] (relation type not given).
* VS_II0260 [luxN] activates VS_0983 [luxU] by phosphorylation.
* VS_0819 [flrA] induces expression of VS_0820 [flrB].
* VS_0820 [flrB] activates VS_0821 [flrC] by phosphorylation.
* VS_2757 [rpoN] induces expression of VS_0820 [flrB].
* Pyruvate activates VS_0541 [btsS].
* VS_0541 [btsS] activates VS_0540 [btsR] by phosphorylation.
* VS_1800 [two-component system, sensor histidine kinase] activates VS_1526 [hptB] by phosphorylation.
* VS_0797 [flgM] inhibits VS_0840 [fliA].

[Genes]
* VS_0580: Histidine protein kinase PhoR [K07636; EC 2.7.13.3]
* VS_0579: DNA-binding response regulator PhoB [K07657]
* VS_0924: Alkaline phosphatase III precursor [K01077; EC 3.1.3.1]
* VS_0581: ABC transporter: substrate binding protein precursor [K02040]
* VS_II0205: ABC transporter: Substrate-binding protein precursor; phosphate uptake [K02040]
* VS_II1141: ABC transporter: Substrate binding protein precursor [K02040]
* VS_0030: putative sensor protein phoQ,membrane-associated histidine kinase [K07637; EC 2.7.13.3]
* VS_0031: DNA-binding response regulator in two-component regulatory system with PhoQ, PhoP [K07660]
* VS_II1366: Permease of the drug/metabolite transporter [K07790]
* VS_0157: Osmolarity sensor protein envZ [K07638; EC 2.7.13.3]
* VS_0156: Transcriptional regulatory protein ompR [K07659]
* VS_2917: Sensor protein cpxA [K07640; EC 2.7.13.3]
* VS_2916: Transcriptional regulatory protein cpxR [K07662]
* VS_II0674: putative transcriptional regulator CpxR [K07662]
* VS_II0043: Sensor histidine kinase [K07639; EC 2.7.13.3]
* VS_II0044: DNA-binding response regulator [K07661]
* VS_0426: Protease degQ precursor [K04771; EC 3.4.21.107]
* VS_II0514: putative outer membrane protein [K07796]
* VS_II0515: Cation efflux system protein cusB precursor [K07798]
* VS_II0516: Cation efflux system protein cusA [K07787]
* VS_0812: Flagellin core protein A [K02406]
* VS_0813: Polar flagellin B [K02406]
* VS_0814: Flagellin C [K02406]
* VS_2293: polar flagellin [K02406]
* VS_2294: Bacterial flagellin N-terminus [K02406]
* VS_0840: RNA polymerase sigma factor for flagellar operon [K02405]
* VS_2403: flagellar motor protein [K02556]
* VS_II1053: Signal transduction histidine kinase [K07647; EC 2.7.13.3]
* VS_1091: TorCAD operon transcriptional regulatory protein torR [K07772]
* VS_2004: Cytochrome c-type protein TorC [K03532]
* VS_2003: putative trimethylamine-N-oxide reductase [K07811; EC 1.7.2.3]
* VS_1089: Chaperone protein torD [K03533]
* VS_0477: aerobic respiration control sensor protein ArcB [K07648; EC 2.7.13.3]
* VS_0479: Aerobic respiration control protein arcA [K07773]
* VS_1311: Tricarboxylate transport membrane protein [K07793]
* VS_1312: Conserved hypothetical protein [K07794]
* VS_1313: putative tricarboxylic transport TctC [K07795]
* VS_II0371: putative cytochrome c oxidase assembly protein [K02259; EC 1.17.99.9]
* VS_0010: Chromosomal replication initiator protein dnaA [K02313]
* VS_II1349: Anaerobic C4-dicarboxylate transporter [K07792]
* VS_1202: NAD-dependent malic enzyme [K00027; EC 1.1.1.38]
* VS_0541: Inner membrane protein yehU precursor [K27882; EC 2.7.13.3]
* VS_0540: Hypothetical response regulatory protein [K27883]
* VS_II1050: Permease of the major facilitator superfamily [K08177]
* VS_1910: transcriptional regulator, LuxR family [K07684]
* VS_II0601: nitrate/nitrite sensor protein NarQ [K07674; EC 2.7.13.3]
* VS_II0602: Nitrate/nitrite response regulator protein homolog [K07685]
* VS_0248: Fumarate reductase flavoprotein subunit [K00244; EC 1.3.5.1]
* VS_0247: Fumarate reductase iron-sulfur protein [K00245; EC 1.3.5.1]
* VS_0246: Fumarate reductase subunit C [K00246]
* VS_0245: Fumarate reductase subunit D [K00247]
* VS_2614: Sensor protein barA [K07678; EC 2.7.13.3]
* VS_1956: Similar to transcriptional regulator, LuxR family [K07689]
* VS_2581: Carbon storage regulator homolog [K03563]
* VS_0964: sensory box histidine kinase/response regulator [K07679; EC 2.7.13.3]
* VS_II1065: Hypothetical protein [K07679; EC 2.7.13.3]
* VS_II0634: hypothetical protein [K07346]
* VS_II0635: conserved hypothetical protein [K07346]
* VS_II0633: putative fimbrial Usher protein [K07347]
* flp1 (VS_0016): Fimbrial protein precursor [K02651]
* VS_2447: hypothetical protein [K02651]
* VS_II0469: Conserved hypothetical protein [K02651]
* Conserved hypothetical protein (VS_0018): putative exported protein, CpaB [K02279]
* VS_2444: Flp pilus assembly protein CpaB [K02279]
* VS_II0470: Conserved hypothetical protein [K02279]
* VS_0019: putative bacterial type II secretion system protein D; rcpA, CpaC [K02280]
* VS_2443: Flp pilus assembly protein [K02280]
* VS_II0471: Flp pilus assembly protein [K02280]
* VS_0021: Conserved hypothetical protein [K02282]
* VS_2438: Flp pilus assembly protein [K02282]
* VS_II0473: putative Flp pilus assembly protein TadZ [K02282]
* VS_0022: putative bacterial type II secretion system protein E, TadA, CpaF [K02283; EC 7.4.2.8]
* VS_2437: Flp pilus assembly protein [K02283; EC 7.4.2.8]
* VS_II0474: putative Flp pilus assembly protein TadA [K02283; EC 7.4.2.8]
* VS_0023: putative bacterial type II secretion system,protein F, TadB [K12510]
* VS_2436: Flp pilus assembly protein TadB [K12510]
* VS_II0475: putative Flp pilus assembly protein TadB [K12510]
* VS_0024: putative bacterial type II secretion system protein, TadC-like protein [K12511]
* VS_2435: Flp pilus assembly protein TadC [K12511]
* VS_II0476: putative Flp pilus assembly protein TadC [K12511]
* VS_2355: [Protein-PII] uridylyltransferase [K00990; EC 2.7.7.59]
* VS_2333: Nitrogen regulatory protein P-II [K04751]
* VS_0119: Nitrogen regulation protein ntrB [K07708; EC 2.7.13.3]
* VS_0118: Nitrogen regulation protein NR(I) [K07712]
* VS_0121: Glutamine synthetase [K01915; EC 6.3.1.2]
* VS_II0585: Acetyl-CoA acetyltransferase [K00626; EC 2.3.1.9]
* VS_2207: dctB, C4-dicarboxylate transport sensor protein [K10125; EC 2.7.13.3]
* VS_II0010: Signal transduction histidine kinase regulating C4-dicarboxylate transport system [K10125; EC 2.7.13.3]
* VS_II1289: Hypothetical protein [K10125; EC 2.7.13.3]
* VS_2208: dctD, C4-dicarboxylate transport transcriptional regulatory protein [K10126]
* VS_II1288: Two component, sigma54 specific, transcriptional regulator, Fis family [K10126]
* VS_2757: RNA polymerase sigma-54 factor [K03092]
* pilA (VS_2547): Fimbrial protein precursor [K02650]
* VS_0800: Methylase of chemotaxis methyl-accepting protein CheR [K00575; EC 2.1.1.80]
* VS_0251: Methyl-accepting chemotaxis protein [K03406]
* VS_0415: methyl-accepting chemotaxis protein [K03406]
* VS_0595: Conserved hypothetical protein [K03406]
* VS_0929: putative Methyl-accepting chemotaxis protein 1 [K03406]
* VS_1062: Methyl-accepting chemotaxis protein [K03406]
* VS_1097: Methyl-accepting chemotaxis protein [K03406]
* VS_1157: Histidine kinase, HAMP region:Bacterial chemotaxis sensory transducer [K03406]
* VS_1396: Methyl-accepting chemotaxis protein [K03406]
* VS_1510: Methyl-accepting chemotaxis protein [K03406]
* putative histidine kinase (VS_1536): bacterial sensor and chemotaxis protein [K03406]
* VS_1636: Methyl-accepting chemotaxis protein [K03406]
* VS_1728: Methyl-accepting chemotaxis protein [K03406]
* VS_1807: Methyl-accepting chemotaxis protein [K03406]
* VS_1907: methyl-accepting chemotaxis protein [K03406]
* VS_1979: Methyl-accepting chemotaxis protein [K03406]
* VS_2080: methyl-accepting chemotaxis protein [K03406]
* VS_2703: methyl-accepting chemotaxis protein [K03406]
* VS_II0204: putative methyl-accepting chemotaxis protein [K03406]
* VS_II0216: Methyl-accepting chemotaxis protein [K03406]
* VS_II0296: Methyl-accepting chemotaxis protein [K03406]
* VS_II0719: Methyl-accepting chemotaxis protein [K03406]
* VS_II0803: methyl-accepting chemotaxis protein [K03406]
* VS_II1084: Methyl-accepting chemotaxis protein [K03406]
* VS_II1260: Methyl-accepting chemotaxis protein [K03406]
* VS_II1300: Methyl-accepting chemotaxis protein [K03406]
* VS_II1303: Methyl-accepting chemotaxis protein [K03406]
* VS_II1312: Methyl-accepting chemotaxis protein [K03406]
* VS_II1337: putative methyl-accepting chemotaxis protein [K03406]
* VS_II1056: Methyl-accepting chemotaxis protein [K03776]
* VS_0846: Conserved hypothetical protein [K03408]
* VS_0847: Chemotaxis protein cheW [K03408]
* VS_0843: Chemotaxis protein cheA [K03407; EC 2.7.13.3]
* VS_0841: chemotaxis protein CheY [K03413]
* VS_1276: putative chemotaxis protein CheY [K03413]
* VS_0844: chemotaxis protein CheB [K03412; EC 3.1.1.61, 3.5.1.44]
* VS_0799: Chemotaxis signal transduction protein [K03415]
* VS_1039: Chemotaxis protein [K03415]
* VS_II0293: Chemotaxis protein [K03415]
* VS_II0355: Autoinducer 2-binding periplasmic protein luxP precursor [K10910]
* VS_II0356: Signal transduction histidine kinase [K10909; EC 2.7.13.3, 3.1.3.-]
* VS_1725: sensor histidine kinase/response regulator [K10916; EC 2.7.13.3, 3.1.3.-]
* VS_II0260: sensor protein LuxN [K15850; EC 2.7.13.3, 3.1.3.-]
* VS_0983: probable phosphorelay protein luxU [K10911]
* VS_0982: LuxO repressor protein [K10912]
* VS_IIm0182: Qrr [K15851]
* VS_IIm0322: Qrr [K15851]
* VS_IIm0331: Qrr [K15851]
* VS_m0981: Qrr [K15851]
* VS_2539: HTH-type transcriptional regulator luxR [K10913]
* VS_1914: extracellular solute-binding protein, family 7 [K11688]
* VS_2212: Extracellular solute-binding protein, family 7 [K11688]
* VS_II0052: putative C4-dicarboxylate-binding periplasmic protein DctP [K11688]
* VS_II0143: TRAP dicarboxylate transporter, DctP subunit [K11688]
* VS_II0405: TRAP dicarboxylate family transporter, DctP subunit [K11688]
* VS_1913: conserved hypothetical protein [K11689]
* VS_2211: Tripartite ATP-independent periplasmic transporters, DctQ [K11689]
* VS_II0053: C4-dicarboxylate transporter family protein, DctQ subunit [K11689]
* VS_II0145: TRAP dicarboxylate transporter, DctQ subunit [K11689]
* VS_II0406: TRAP dicarboxylate family transporter, DctQ subunit [K11689]
* VS_1912: conserved hypothetical protein [K11690]
* VS_2210: DctQ, TRAP-type C4-dicarboxylate transport system, large permease component [K11690]
* VS_II0054: TRAP-type C4-dicarboxylate transport system, large permease component [K11690]
* VS_II0144: TRAP dicarboxylate transporter, DctM subunit [K11690]
* VS_II0407: TRAP dicarboxylate transporter, DctM subunit [K11690]
* VS_0819: Polar flagellar protein FlaK [K10941]
* VS_0820: Signal transduction histidine kinase [K10942; EC 2.7.13.3]
* VS_0821: FlaM [K10943]
* VS_2855: cAMP-binding proteins [K10914]
* VS_2690: Glutaminase [K01425; EC 3.5.1.2]
* VS_0431: Ubiquinol-cytochrome c reductase,iron-sulfur subunit [K00411; EC 7.1.1.8]
* VS_0432: Ubiquinol-cytochrome c reductase, cytochrome B [K00412]
* VS_0433: ubiquinol-cytochrome c reductase,cytochrome c1 [K00413]
* VS_1459: Cytochrome c oxidase polypeptide I homolog [K00404; EC 7.1.1.9]
* VS_II0894: Cytochrome c oxidase, cbb3-type, subunit I [K00404; EC 7.1.1.9]
* VS_1460: cytochrome c oxidase, subunit CcoO [K00405]
* VS_II0895: Cbb3-type cytochrome oxidase, cytochrome c subunit [K00405]
* VS_1461: cytochrome c oxidase, subunit CcoQ [K00407]
* VS_1462: cytochrome c oxidase, subunit CcoP [K00406]
* VS_1109: Cytochrome d ubiquinol oxidase subunit I [K00425; EC 7.1.1.7]
* VS_1690: Cytochrome d ubiquinol oxidase subunit I [K00425; EC 7.1.1.7]
* VS_1110: Cytochrome d ubiquinol oxidase subunit II [K00426; EC 7.1.1.7]
* VS_1689: Cytochrome d ubiquinol oxidase subunit II [K00426; EC 7.1.1.7]
* VS_1688: hypothetical protein [K00424; EC 7.1.1.7]
* VS_0418: outer membrane protein TolC [K12340]
* VS_1300: Conserved hypothetical protein [K12340]
* VS_II0860: ABC transporter: Outer membrane protein (OMP) [K12340]
* VS_II0920: Outer membrane protein [K12340]
* VS_0213: putative periplasmic protein involved in capsular polysaccharide export (wza) [K01991]
* VS_0214: putative tyrosine-phosphatase (wzb) [K25307; EC 3.1.3.48]
* VS_1014: putative tyrosine-phosphatase [K25307; EC 3.1.3.48]
* VS_0215: putative tyrosine-protein kinase (wzc) [K16692; EC 2.7.10.3]
* VS_1800: hypothetical protein [K20974; EC 2.7.13.3]
* VS_1526: Hypothetical protein [K20976]
* VS_0797: Polar flagellar FlgM homolog [K02398]
